Secondary bile acid biosynthesis - Rosistilla ulvae
KEGG pathway ruv00121
Organism: Rosistilla ulvae (Prokaryotes > Bacteria > Planctomycetota > Rosistilla)
Projected from a reference pathway through KEGG orthologs, so not all of it need apply to this organism.
Class: Metabolism > Lipid metabolism

[Genes]
  cbh (EC9_31470): Choloylglycine hydrolase [K01442; EC 3.5.1.24]
